Metabolic network seed_Seed83332_1 of Mycobacterium tuberculosis (strain ATCC 25618 / H37Rv): one group of reactions.

- L-Proline:NADP+ 5-oxidoreductase (rxn00931): L-proline + NADP(+) <=> (S)-1-pyrroline-5-carboxylate + NADPH + 2 H(+) [cytoplasm]. Genes: peg.500
- L-Proline:NAD+ 5-oxidoreductase (rxn00929): L-proline + NAD(+) <=> NADH + (S)-1-pyrroline-5-carboxylate + 2 H(+) [cytoplasm]. Genes: peg.500
- trans-4-Hydroxy-L-proline:(acceptor) oxidoreductase (rxn02359): FADH2 + 3 H(+) + (3R,5S)-1-pyrroline-3-hydroxy-5-carboxylate <=> FAD + trans-4-hydroxy-L-proline [cytoplasm]. Genes: peg.1190
- 5,10-methylenetetrahydrofolate:NADP+ oxidoreductase (rxn00907): (6R)-5,10-methylene-5,6,7,8-tetrahydrofolate + NADP(+) <=> (6R)-5,10-methenyltetrahydrofolate + NADPH [cytoplasm]. Genes: peg.3359
- 5,6,7,8-tetrahydrofolate:NADP+ oxidoreductase (rxn00686): (6S)-5,6,7,8-tetrahydrofolate + NADP(+) <=> NADPH + H(+) + 7,8-dihydrofolate [cytoplasm]. Genes: peg.2765
- Proline dehydrogenase (rxn09188): FADH2 + (S)-1-pyrroline-5-carboxylate + 3 H(+) <=> L-proline + FAD [cytoplasm]. Genes: peg.1190
- dihydrofolate:NADP+ oxidoreductase (rxn01602): NADP(+) + 7,8-dihydrofolate <=> NADPH + H(+) + folate [cytoplasm]. Genes: peg.2765

Group: Oxidoreductases: acting on the CH-NH group of donors (EC 1.5)
